Selenocysteinyl-tRNA(Sec) biosynthesis in Mycolicibacterium psychrotolerans

Class: Aminoacyl-tRNA biosynthesis. Proteins placed by automatic annotation (unreviewed entries).

Sub-pathway: L-seryl-tRNA(Sec) from L-serine and tRNA(Sec)
Step 1 of 1: serine--tRNA ligase (EC 6.1.1.11). Genes: serS (MPSYJ_12210, A0A7I7M6Y1)
  tRNA(Ser) + L-serine + ATP = L-seryl-tRNA(Ser) + AMP + diphosphate + H(+) [RHEA:12292]
  tRNA(Sec) + L-serine + ATP = L-seryl-tRNA(Sec) + AMP + diphosphate + H(+) [RHEA:42580]

Sub-pathway: selenocysteinyl-tRNA(Sec) from L-seryl-tRNA(Sec) (bacterial route)
Step 1 of 1: L-seryl-tRNA(Sec) selenium transferase (EC 2.9.1.1). Genes: selA (MPSYJ_55110, A0A7I7MJR3)
  L-seryl-tRNA(Sec) + selenophosphate + H(+) = L-selenocysteinyl-tRNA(Sec) + phosphate [RHEA:22728]
